5-methoxycarbonylmethyl-2-thiouridine-tRNA biosynthesis in Catharus fuscescens

Class: tRNA modification. Proteins placed by automatic annotation (unreviewed entries).

Other members. Genes: Elp4 (CATFUS_R14095, A0A7L2CIE5), Elp2 (CATFUS_R00291, A0A7L2CUD5), Urm1 (CATFUS_R13473, A0A7L2CYC5), Elp6 (CATFUS_R04356, A0A7L2DC66)
